Organism: Trifolium subterraneum. Proteins placed by automatic annotation (unreviewed entries).

Sub-pathway: UDP-alpha-D-xylose from UDP-alpha-D-glucuronate
Step 1 of 1: UDP-glucuronate decarboxylase (EC 4.1.1.35). Genes: TSUD_108150 (A0A2Z6M3Y2), TSUD_87210 (A0A2Z6P2J5), TSUD_36540 (A0A2Z6P3R1)
  UDP-alpha-D-glucuronate + H(+) = UDP-alpha-D-xylose + CO2 [RHEA:23916]

Not placed at a step:
Other members. Genes: TSUD_198010 (A0A2Z6LJY9), TSUD_29350 (A0A2Z6MQ17), TSUD_36520 (A0A2Z6NGR2), TSUD_36530 (A0A2Z6PFA5)

Pathway: UDP-alpha-D-xylose biosynthesis (nucleotide-sugar biosynthesis) in Trifolium subterraneum.
